# RNA processing > RNA modification > N6-threonylcarbamoylation > KEOPS/EKC threonylcarbamoyl-AMP synthase complex > component BUD32

Organism: Carica papaya
Source: MapMan bin assignment (PLAZA 5.0)

Genes assigned to this bin (1):
- Cpa.g.sc41.63

Identifier: 16.5.2.2.2
Parent bin: RNA processing > RNA modification > N6-threonylcarbamoylation > KEOPS/EKC threonylcarbamoyl-AMP synthase complex
